AMP biosynthesis via salvage pathway in Spirodela intermedia

Class: Purine metabolism. Proteins placed by automatic annotation (unreviewed entries).

Sub-pathway: AMP from adenine
Step 1 of 1: adenine phosphoribosyltransferase (EC 2.4.2.7). Genes: SI7747_03003984 (A0A7I8IIG4), SI7747_16019015 (A0A7I8JR26), SI8410_02002925 (A0A7I8K5R8), SI8410_16020485 (A0A7I8LIE0)
  AMP + diphosphate = 5-phospho-alpha-D-ribose 1-diphosphate + adenine [RHEA:16609]

Sub-pathway: AMP from adenosine
Step 1 of 1: adenosine kinase (EC 2.7.1.20). Genes: SI8410_10014372 (A0A7I8L3A1)
  adenosine + ATP = AMP + ADP + H(+) [RHEA:20824]
